A KEGG organism pathway
Organism: Acidilutibacter cellobiosedens (Prokaryotes > Bacteria > other Bacillota > Acidilutibacter)
Genes are placed on KEGG's reference pathway by orthology. The organism may not use every step.

Reactions
- 7,8-Dihydroneopterin 3'-triphosphate => Dihydroneopterin phosphate. 7,8-Dihydroneopterin 3'-triphosphate + H2O <=> Dihydroneopterin phosphate + Diphosphate (R04638, EC 3.6.1.67). Catalysed by dihydroneopterin triphosphate diphosphatase: EQM13_17570.
- Dihydropteroate => Dihydrofolate. ATP + Dihydropteroate + L-Glutamate <=> ADP + Orthophosphate + Dihydrofolate (R02237, EC 6.3.2.12, 6.3.2.17). Catalysed by dihydrofolate synthase / folylpolyglutamate synthase: EQM13_06755.
- 7-Cyano-7-carbaguanine => 7-Aminomethyl-7-carbaguanine. 7-Aminomethyl-7-carbaguanine + 2 NADP+ <=> 7-Cyano-7-carbaguanine + 2 NADPH + 2 H+ (R07605, EC 1.7.1.13). Catalysed by 7-cyano-7-deazaguanine reductase: queF (EQM13_17675).
- 4-(beta-D-Ribofuranosyl)aniline 5'-phosphate + 6-Hydroxymethyl-7,8-dihydropterin diphosphate => N-[(7,8-Dihydropterin-6-yl)methyl]-4-(beta-D-ribofuranosyl)aniline 5'-phosphate. 6-Hydroxymethyl-7,8-dihydropterin diphosphate + 4-(beta-D-Ribofuranosyl)aniline 5'-phosphate <=> N-[(7,8-Dihydropterin-6-yl)methyl]-4-(beta-D-ribofuranosyl)aniline 5'-phosphate + Diphosphate (R10339, EC 2.5.1.105). Catalysed by 7,8-dihydropterin-6-yl-methyl-4-(beta-D-ribofuranosyl)aminobenzene 5'-phosphate synthase: EQM13_05015.
- Tetrahydrofolate <=> THF-L-glutamate. ATP + Tetrahydrofolate + L-Glutamate <=> ADP + Orthophosphate + THF-L-glutamate (R00942, EC 6.3.2.17). Catalysed by dihydrofolate synthase / folylpolyglutamate synthase: EQM13_06755.
- THF-polyglutamate <=> THF-polyglutamate. ATP + THF-polyglutamate(n) + L-Glutamate <=> ADP + Orthophosphate + THF-polyglutamate(n+1) (R04241, EC 6.3.2.17). Catalysed by dihydrofolate synthase / folylpolyglutamate synthase: EQM13_06755.

Name of this pathway: Folate biosynthesis - Acidilutibacter cellobiosedens
KEGG pathway spoa00790
Class: Metabolism > Metabolism of cofactors and vitamins
